GMP biosynthesis in Tsukamurella sputi

Class: Purine metabolism. Proteins placed by automatic annotation (unreviewed entries).

Sub-pathway: GMP from XMP (L-Gln route)
Step 1 of 1: GMP synthase (glutamine-hydrolyzing) (EC 6.3.5.2). Genes: guaA (FK268_14385, A0A5C5RMP1)
  XMP + L-glutamine + ATP + H2O = GMP + L-glutamate + AMP + diphosphate + 2 H(+) [RHEA:11680]
